Pathway: Nucleotide excision repair - Sutterella faecalis
KEGG pathway sutk03420
Organism: Sutterella faecalis (Prokaryotes > Bacteria > Betaproteobacteria > Sutterella)
The steps and any description are KEGG's general ones. This genome's genes are matched to them by orthology.
Class: Genetic Information Processing > Replication and repair

Nucleotide excision repair (NER) is a mechanism to recognize and repair bulky DNA damage caused by compounds, environmental carcinogens, and exposure to UV-light. In humans hereditary defects in the NER pathway are linked to at least three diseases: xeroderma pigmentosum (XP), Cockayne syndrome (CS), and trichothiodystrophy (TTD). The repair of damaged DNA involves at least 30 polypeptides within two different sub-pathways of NER known as transcription-coupled repair (TCR-NER) and global genome repair (GGR-NER). TCR refers to the expedited repair of lesions located in the actively transcribed strand of genes by RNA polymerase II (RNAP II). In GGR-NER the first step of damage recognition involves XPC-hHR23B complex together with XPE complex (in prokaryotes, uvrAB complex). The following steps of GGR-NER and TCR-NER are similar.

## Genes
* FG381_01560: excinuclease ABC subunit UvrA [K03701]
* uvrA (FG381_07230): excinuclease ABC subunit UvrA [K03701]
* uvrA (FG381_08810): excinuclease ABC subunit
* uvrB (FG381_06175): excinuclease ABC subunit UvrB [K03702]
* uvrC (FG381_03850): excinuclease ABC subunit UvrC [K03703]
* FG381_04965: DNA helicase II [K03657; EC 5.6.2.4]
* polA (FG381_04230): DNA polymerase I [K02335; EC 2.7.7.7]
* ligA (FG381_04145): NAD-dependent DNA ligase LigA [K01972; EC 6.5.1.2]
